5-phospho-alpha-D-ribose 1-diphosphate biosynthesis in Polymorphobacter multimanifer

Class: Metabolic intermediate biosynthesis. Proteins placed by automatic annotation (unreviewed entries).

Sub-pathway: 5-phospho-alpha-D-ribose 1-diphosphate from D-ribose 5-phosphate (route I)
Step 1 of 1: ribose-phosphate diphosphokinase (EC 2.7.6.1). Genes: prs (FHS79_000323, A0A841L177)
  D-ribose 5-phosphate + ATP = 5-phospho-alpha-D-ribose 1-diphosphate + AMP + H(+) [RHEA:15609]
